A KEGG organism pathway
Organism: Microvirga lotononidis (Prokaryotes > Bacteria > Alphaproteobacteria > Microvirga)
Projected from a reference pathway through KEGG orthologs, so not all of it need apply to this organism.

## Reaction sequence 1 (genes listed for only part of it)
1. Palmitoyl-CoA => trans-Hexadec-2-enoyl-CoA. Palmitoyl-CoA + FAD <=> trans-Hexadec-2-enoyl-CoA + FADH2 (R01279, EC 1.3.8.7). Catalysed by acyl-CoA dehydrogenase: U0023_19730, U0023_01020.
2. trans-Hexadec-2-enoyl-CoA <=> (S)-3-Hydroxyhexadecanoyl-CoA. (S)-3-Hydroxyhexadecanoyl-CoA <=> trans-Hexadec-2-enoyl-CoA + H2O (R04738, EC 4.2.1.17). Catalysed by enoyl-CoA hydratase: U0023_07605; 3-hydroxyacyl-CoA dehydrogenase / enoyl-CoA hydratase / 3-hydroxybutyryl-CoA epimerase: U0023_12495.
3. (S)-3-Hydroxyhexadecanoyl-CoA <=> 3-Oxopalmitoyl-CoA. (S)-3-Hydroxyhexadecanoyl-CoA + NAD+ <=> 3-Oxopalmitoyl-CoA + NADH + H+ (R04737, EC 1.1.1.35). Catalysed by 3-hydroxyacyl-CoA dehydrogenase / enoyl-CoA hydratase / 3-hydroxybutyryl-CoA epimerase: U0023_12495; 3-hydroxyacyl-CoA dehydrogenase: U0023_11305.
4. 3-Oxopalmitoyl-CoA <=> Tetradecanoyl-CoA + Acetyl-CoA. Reaction R03991. No gene is listed for this step.
5. Tetradecanoyl-CoA => trans-Tetradec-2-enoyl-CoA. Tetradecanoyl-CoA + FAD <=> trans-Tetradec-2-enoyl-CoA + FADH2 (R03990, EC 1.3.8.7). Catalysed by acyl-CoA dehydrogenase: U0023_19730, U0023_01020.
6. trans-Tetradec-2-enoyl-CoA <=> (S)-3-Hydroxytetradecanoyl-CoA. (S)-3-Hydroxytetradecanoyl-CoA <=> trans-Tetradec-2-enoyl-CoA + H2O (R04740, EC 4.2.1.17). Catalysed by enoyl-CoA hydratase: U0023_07605; 3-hydroxyacyl-CoA dehydrogenase / enoyl-CoA hydratase / 3-hydroxybutyryl-CoA epimerase: U0023_12495.
7. (S)-3-Hydroxytetradecanoyl-CoA <=> 3-Oxotetradecanoyl-CoA. (S)-3-Hydroxytetradecanoyl-CoA + NAD+ <=> 3-Oxotetradecanoyl-CoA + NADH (R04739, EC 1.1.1.35). Catalysed by 3-hydroxyacyl-CoA dehydrogenase / enoyl-CoA hydratase / 3-hydroxybutyryl-CoA epimerase: U0023_12495; 3-hydroxyacyl-CoA dehydrogenase: U0023_11305.
8. 3-Oxotetradecanoyl-CoA <=> Lauroyl-CoA + Acetyl-CoA. Reaction R03858. No gene is listed for this step.
9. Lauroyl-CoA => 2-trans-Dodecenoyl-CoA. Lauroyl-CoA + FAD <=> 2-trans-Dodecenoyl-CoA + FADH2 (R03857, EC 1.3.8.7). Catalysed by acyl-CoA dehydrogenase: U0023_19730, U0023_01020.
10. 2-trans-Dodecenoyl-CoA <=> (S)-3-Hydroxydodecanoyl-CoA. (S)-3-Hydroxydodecanoyl-CoA <=> 2-trans-Dodecenoyl-CoA + H2O (R04170, EC 4.2.1.17). Catalysed by enoyl-CoA hydratase: U0023_07605; 3-hydroxyacyl-CoA dehydrogenase / enoyl-CoA hydratase / 3-hydroxybutyryl-CoA epimerase: U0023_12495.
11. (S)-3-Hydroxydodecanoyl-CoA <=> 3-Oxododecanoyl-CoA. (S)-3-Hydroxydodecanoyl-CoA + NAD+ <=> 3-Oxododecanoyl-CoA + NADH + H+ (R04741, EC 1.1.1.35). Catalysed by 3-hydroxyacyl-CoA dehydrogenase / enoyl-CoA hydratase / 3-hydroxybutyryl-CoA epimerase: U0023_12495; 3-hydroxyacyl-CoA dehydrogenase: U0023_11305.
12. 3-Oxododecanoyl-CoA <=> Decanoyl-CoA + Acetyl-CoA. Reaction R04742. No gene is listed for this step.
13. Decanoyl-CoA => trans-Dec-2-enoyl-CoA. Decanoyl-CoA + FAD <=> trans-Dec-2-enoyl-CoA + FADH2 (R04754, EC 1.3.8.7). Catalysed by acyl-CoA dehydrogenase: U0023_19730, U0023_01020.
14. trans-Dec-2-enoyl-CoA <=> (S)-Hydroxydecanoyl-CoA. (S)-Hydroxydecanoyl-CoA <=> trans-Dec-2-enoyl-CoA + H2O (R04744, EC 4.2.1.17). Catalysed by enoyl-CoA hydratase: U0023_07605; 3-hydroxyacyl-CoA dehydrogenase / enoyl-CoA hydratase / 3-hydroxybutyryl-CoA epimerase: U0023_12495.
15. (S)-Hydroxydecanoyl-CoA <=> 3-Oxodecanoyl-CoA. (S)-Hydroxydecanoyl-CoA + NAD+ <=> 3-Oxodecanoyl-CoA + NADH + H+ (R04743, EC 1.1.1.35). Catalysed by 3-hydroxyacyl-CoA dehydrogenase: U0023_11305.
16. 3-Oxodecanoyl-CoA <=> Octanoyl-CoA + Acetyl-CoA. Reaction R03778. No gene is listed for this step.
17. Octanoyl-CoA => trans-Oct-2-enoyl-CoA. Octanoyl-CoA + FAD <=> trans-Oct-2-enoyl-CoA + FADH2 (R03777, EC 1.3.8.7). Catalysed by acyl-CoA dehydrogenase: U0023_19730, U0023_01020.
18. trans-Oct-2-enoyl-CoA <=> (S)-3-Hydroxyoctanoyl-CoA. (S)-3-Hydroxyoctanoyl-CoA <=> trans-Oct-2-enoyl-CoA + H2O (R04746, EC 4.2.1.17). Catalysed by enoyl-CoA hydratase: U0023_07605; 3-hydroxyacyl-CoA dehydrogenase / enoyl-CoA hydratase / 3-hydroxybutyryl-CoA epimerase: U0023_12495.
19. (S)-3-Hydroxyoctanoyl-CoA <=> 3-Oxooctanoyl-CoA. (S)-3-Hydroxyoctanoyl-CoA + NAD+ <=> 3-Oxooctanoyl-CoA + NADH + H+ (R04745, EC 1.1.1.35). Catalysed by 3-hydroxyacyl-CoA dehydrogenase / enoyl-CoA hydratase / 3-hydroxybutyryl-CoA epimerase: U0023_12495; 3-hydroxyacyl-CoA dehydrogenase: U0023_11305.
20. 3-Oxooctanoyl-CoA <=> Hexanoyl-CoA + Acetyl-CoA. Reaction R04747. No gene is listed for this step.
21. Hexanoyl-CoA => trans-Hex-2-enoyl-CoA. Hexanoyl-CoA + FAD <=> trans-Hex-2-enoyl-CoA + FADH2 (R04751, EC 1.3.8.7). Catalysed by acyl-CoA dehydrogenase: U0023_19730, U0023_01020.
22. trans-Hex-2-enoyl-CoA <=> (S)-Hydroxyhexanoyl-CoA. (S)-Hydroxyhexanoyl-CoA <=> trans-Hex-2-enoyl-CoA + H2O (R04749, EC 4.2.1.17). Catalysed by enoyl-CoA hydratase: U0023_07605; 3-hydroxyacyl-CoA dehydrogenase / enoyl-CoA hydratase / 3-hydroxybutyryl-CoA epimerase: U0023_12495.
23. (S)-Hydroxyhexanoyl-CoA <=> 3-Oxohexanoyl-CoA. (S)-Hydroxyhexanoyl-CoA + NAD+ <=> 3-Oxohexanoyl-CoA + NADH + H+ (R04748, EC 1.1.1.35). Catalysed by 3-hydroxyacyl-CoA dehydrogenase / enoyl-CoA hydratase / 3-hydroxybutyryl-CoA epimerase: U0023_12495; 3-hydroxyacyl-CoA dehydrogenase: U0023_11305.
24. 3-Oxohexanoyl-CoA <=> Butanoyl-CoA + Acetyl-CoA. Acetyl-CoA + Butanoyl-CoA <=> CoA + 3-Oxohexanoyl-CoA (R01177, EC 2.3.1.9). Catalysed by acetyl-CoA C-acetyltransferase: U0023_32340, U0023_09870, U0023_10460, U0023_12490.
25. Butanoyl-CoA => Crotonoyl-CoA. Butanoyl-CoA + FAD <=> FADH2 + Crotonoyl-CoA (R01175, EC 1.3.8.7). Catalysed by acyl-CoA dehydrogenase: U0023_19730, U0023_01020.
26. Crotonoyl-CoA <=> (S)-3-Hydroxybutanoyl-CoA. (S)-3-Hydroxybutanoyl-CoA <=> Crotonoyl-CoA + H2O (R03026, EC 4.2.1.17). Catalysed by enoyl-CoA hydratase: U0023_07605; 3-hydroxyacyl-CoA dehydrogenase / enoyl-CoA hydratase / 3-hydroxybutyryl-CoA epimerase: U0023_12495.
27. (S)-3-Hydroxybutanoyl-CoA <=> Acetoacetyl-CoA. (S)-3-Hydroxybutanoyl-CoA + NAD+ <=> Acetoacetyl-CoA + NADH + H+ (R01975, EC 1.1.1.35). Catalysed by 3-hydroxyacyl-CoA dehydrogenase / enoyl-CoA hydratase / 3-hydroxybutyryl-CoA epimerase: U0023_12495; 3-hydroxyacyl-CoA dehydrogenase: U0023_11305.
28. Acetoacetyl-CoA <=> Acetyl-CoA. 2 Acetyl-CoA <=> CoA + Acetoacetyl-CoA (R00238, EC 2.3.1.9). Catalysed by acetyl-CoA C-acetyltransferase: U0023_32340, U0023_09870, U0023_10460, U0023_12490.

## Further reactions
  Hexadecanoic acid <=> Palmitoyl-CoA. ATP + Hexadecanoic acid + CoA <=> AMP + Palmitoyl-CoA + Diphosphate (R01280, EC 6.2.1.3). Catalysed by long-chain-fatty-acid---CoA ligase: U0023_23165, U0023_14055.
  (S)-3-Hydroxybutanoyl-CoA <=> (R)-3-Hydroxybutanoyl-CoA (R03276, EC 5.1.2.3). Catalysed by 3-hydroxyacyl-CoA dehydrogenase / enoyl-CoA hydratase / 3-hydroxybutyryl-CoA epimerase: U0023_12495.
  Acyl-carrier protein + Long-chain fatty acid <=> Long-chain acyl-[acyl-carrier protein]. ATP + Long-chain fatty acid + Acyl-carrier protein <=> AMP + Diphosphate + Long-chain acyl-[acyl-carrier protein] (R01406, EC 6.2.1.20). Catalysed by acyl-[acyl-carrier-protein]-phospholipid O-acyltransferase / long-chain-fatty-acid--[acyl-carrier-protein] ligase: U0023_17505.
  Glutaryl-CoA => Crotonoyl-CoA. Glutaryl-CoA + FAD <=> FADH2 + Crotonoyl-CoA + CO2 (R02487, EC 1.3.8.6). Catalysed by glutaryl-CoA dehydrogenase: U0023_06325.
  Primary alcohol <=> Aldehyde. Primary alcohol + NAD+ <=> Aldehyde + NADH + H+ (R00623, EC 1.1.1.1). Catalysed by alcohol dehydrogenase: U0023_25850, U0023_02850; S-(hydroxymethyl)glutathione dehydrogenase / alcohol dehydrogenase: U0023_24375, U0023_26415, U0023_07170; alcohol dehydrogenase, propanol-preferring: U0023_02430.
  Aldehyde <=> Fatty acid. Aldehyde + NAD+ + H2O <=> Fatty acid + NADH + H+ (R00631, EC 1.2.1.3). Catalysed by aldehyde dehydrogenase (NAD+): U0023_25070, U0023_27715, U0023_32215, U0023_17910.

Name of this pathway: Fatty acid degradation - Microvirga lotononidis
KEGG pathway mld00071
Class: Metabolism > Lipid metabolism

## Modules complete in this genome
  beta-Oxidation, acyl-CoA synthesis (M00086)
